Organism: Sodalis ligni. Proteins placed by automatic annotation (unreviewed entries).

Member: 6-carboxytetrahydropterin synthase (EC 4.1.2.50). Genes: EZJ58_4863 (A0A4R1NPF2)
  7,8-dihydroneopterin 3'-triphosphate + H2O = 6-carboxy-5,6,7,8-tetrahydropterin + triphosphate + acetaldehyde + 2 H(+) [RHEA:27966]
Member: 7-carboxy-7-deazaguanine synthase (EC 4.3.99.3). Genes: queE (EZJ58_4860, A0A4R1NGI0)
  6-carboxy-5,6,7,8-tetrahydropterin + H(+) = 7-carboxy-7-carbaguanine + NH4(+) [RHEA:27974]
Member: 7-cyano-7-deazaguanine synthase (EC 6.3.4.20). Genes: queC (EZJ58_2232, A0A4R1NA04)
  7-carboxy-7-carbaguanine + NH4(+) + 2 ATP = 7-cyano-7-carbaguanine + 2 AMP + 2 diphosphate + 2 H(+) [RHEA:27982]

Pathway: 7-cyano-7-deazaguanine biosynthesis (purine metabolism) in Sodalis ligni.
